Organism: Chamaesiphon polymorphus CCALA 037. Proteins placed by automatic annotation (unreviewed entries).

Sub-pathway: D-alanine from L-alanine
Step 1 of 1: alanine racemase (EC 5.1.1.1). Genes: C7B77_00905 (A0A2T1GND6)
  L-alanine = D-alanine [RHEA:20249]

Pathway: D-alanine biosynthesis (amino-acid biosynthesis) in Chamaesiphon polymorphus CCALA 037.
